MapMan bin: Cell wall organisation > cellulose > cellulose-hemicellulose network assembly > regulatory protein (CTL)
Species: Populus trichocarpa
Database: MapMan bin assignment (PLAZA 5.0)
Identifier: 21.1.2.1
Parent bin: Cell wall organisation > cellulose > cellulose-hemicellulose network assembly

Genes assigned to this bin (2):
- LOC7462014 (chitinase-like protein 1)
- LOC7482264 (chitinase-like protein 2)
